MapMan bin: Lipid metabolism > lipid degradation > phospholipase activities > phospholipase A1 activities > phosphatidylglycerol lipase (PLIP1)
Species: Avicennia marina
Database: MapMan bin assignment (PLAZA 5.0)
Identifier: 5.7.2.1.3
Parent bin: Lipid metabolism > lipid degradation > phospholipase activities > phospholipase A1 activities

Genes assigned to this bin (3):
- MSTRG.21674
- MSTRG.18112
- MSTRG.4813
